Protein homeostasis > ubiquitin-proteasome system > ubiquitin-fold protein conjugation > ubiquitin conjugation (ubiquitylation) > ubiquitin-ligase E3 activities > RING-domain E3 ligase activities > E3 ubiquitin ligase (DA2)
Capsicum annuum, MapMan bin assignment (PLAZA 5.0)

Identifier: 19.2.2.1.4.3.6
Parent bin: Protein homeostasis > ubiquitin-proteasome system > ubiquitin-fold protein conjugation > ubiquitin conjugation (ubiquitylation) > ubiquitin-ligase E3 activities > RING-domain E3 ligase activities

Genes assigned to this bin (1):
- CAN.G1003.6
